Vitamin B6 metabolism - Sporanaerobacter sp. UW_FK_SPOR1_1
KEGG pathway spok00750
Organism: Sporanaerobacter sp. UW_FK_SPOR1_1 (Prokaryotes > Bacteria > other Bacillota > Sporanaerobacter)
The steps and any description are KEGG's general ones. This genome's genes are matched to them by orthology.
Only part of this genome's gene assignments is listed here.
Class: Metabolism > Metabolism of cofactors and vitamins

Reactions
* D-Ribose 5-phosphate + D-Glyceraldehyde 3-phosphate + L-Glutamine => Pyridoxal phosphate. D-Ribose 5-phosphate + D-Glyceraldehyde 3-phosphate + L-Glutamine <=> Pyridoxal phosphate + L-Glutamate + 3 H2O + Orthophosphate (R10089, EC 4.3.3.6). Catalysed by pyridoxal 5'-phosphate synthase pdxS subunit: pdxS (ACFWUA_02680).
* Pyridoxal => Pyridoxal phosphate. ATP + Pyridoxal <=> ADP + Pyridoxal phosphate (R00174, EC 2.7.1.35). Catalysed by pyridoxine kinase: ACFWUA_05575.
* Pyridoxine => Pyridoxine phosphate. ATP + Pyridoxine <=> ADP + Pyridoxine phosphate (R01909, EC 2.7.1.35). Catalysed by pyridoxine kinase: ACFWUA_05575.
* Pyridoxamine => Pyridoxamine phosphate. ATP + Pyridoxamine <=> ADP + Pyridoxamine phosphate (R02493, EC 2.7.1.35). Catalysed by pyridoxine kinase: ACFWUA_05575.
